Dimethylallyl diphosphate biosynthesis in Leptospira tipperaryensis

Class: Isoprenoid biosynthesis. Proteins placed by automatic annotation (unreviewed entries).

Sub-pathway: dimethylallyl diphosphate from (2E)-4-hydroxy-3-methylbutenyl diphosphate
Step 1 of 1: 4-hydroxy-3-methylbut-2-enyl diphosphate reductase (EC 1.17.7.4). Genes: ispH (A0128_09755, A0A1D7UX35)
  isopentenyl diphosphate + 2 oxidized [2Fe-2S]-[ferredoxin] + H2O = (2E)-4-hydroxy-3-methylbut-2-enyl diphosphate + 2 reduced [2Fe-2S]-[ferredoxin] + 2 H(+) [RHEA:24488]
  dimethylallyl diphosphate + 2 oxidized [2Fe-2S]-[ferredoxin] + H2O = (2E)-4-hydroxy-3-methylbut-2-enyl diphosphate + 2 reduced [2Fe-2S]-[ferredoxin] + 2 H(+) [RHEA:24825]
